Organism: Verticillium dahliae VdLs.17. Proteins placed by automatic annotation (unreviewed entries).

Member: molybdopterin synthase (EC 2.8.1.12). Genes: cnxH (VDAG_01727, G2WVU1)
  2 [molybdopterin-synthase sulfur-carrier protein]-C-terminal-Gly-aminoethanethioate + cyclic pyranopterin phosphate + H2O = molybdopterin + 2 [molybdopterin-synthase sulfur-carrier protein]-C-terminal Gly-Gly + 2 H(+) [RHEA:26333]
Member: molybdopterin molybdotransferase (EC 2.10.1.1); molybdopterin adenylyltransferase (EC 2.7.7.75). Genes: VDAG_00387 (G2WS54), VDAG_08059 (G2XD27)
  adenylyl-molybdopterin + molybdate = Mo-molybdopterin + AMP + H(+) [RHEA:35047]
  molybdopterin + ATP + H(+) = adenylyl-molybdopterin + diphosphate [RHEA:31331]
Member: cyclic pyranopterin monophosphate synthase (EC 4.6.1.17); GTP 3',8-cyclase (EC 4.1.99.22). Genes: VDAG_05776 (G2X6J4)
  (8S)-3',8-cyclo-7,8-dihydroguanosine 5'-triphosphate = cyclic pyranopterin phosphate + diphosphate [RHEA:49580]
  GTP + AH2 + S-adenosyl-L-methionine = (8S)-3',8-cyclo-7,8-dihydroguanosine 5'-triphosphate + 5'-deoxyadenosine + L-methionine + A + H(+) [RHEA:49576]

Pathway: molybdopterin biosynthesis (cofactor biosynthesis) in Verticillium dahliae VdLs.17.
